One subsystem of AGORA2 Alkaliphilus transvaalensis ATCC 700919, a genome-scale metabolic model of Alkaliphilus transvaalensis ATCC 700919, version 2.01: 5 reactions and 8 genes.

1. 4-amino-5-hydroxymethyl-2-methylpyrimidine synthetase
   5-amino-1-(5-phospho-D-ribosyl)imidazole + H2O -> 4-Amino-5-hydroxymethyl-2-methylpyrimidine + glycolaldehyde + 0.5 O2 + phosphate  (cytosol)
   Genes: T335_RS0118000

2. 4-amino-2-methyl-5-phosphomethylpyrimidine synthetase
   5-amino-1-(5-phospho-D-ribosyl)imidazole + H2O + NAD+ -> 4-Amino-2-methyl-5-phosphomethylpyrimidine + 2 Formate + 3 H+ + NADH  (cytosol)

3. thiazole phosphate synthesis
   ATP + L-cysteine + 1-deoxy-D-xylulose 5-phosphate + L-tyrosine -> 4-Hydroxy-benzyl alcohol + 4-Methyl-5-(2-phosphoethyl)-thiazole + L-alanine + AMP + CO2 + H2O + H+ + Diphosphate  (cytosol)
   Genes: (T335_RS0102300 or T335_RS0100610 or T335_RS0106880 or T335_RS0106190) and unknown genes and T335_RS0118015

4. thiamine-phosphate diphosphorylase, EC 2.5.1.3
   2-Methyl-4-amino-5-hydroxymethylpyrimidine diphosphate + 4-Methyl-5-(2-phosphoethyl)-thiazole + H+ -> Diphosphate + Thiamin monophosphate  (cytosol)
   Genes: T335_RS0118005

5. Thiamin Pyrophosphokinase (Ec 2.7.6.2)
   ATP + Thiamin -> AMP + H+ + Thiamine diphosphate  (cytosol)
   Genes: T335_RS0104345

Genes: T335_RS0118000, T335_RS0102300, T335_RS0100610, T335_RS0106880, T335_RS0106190, T335_RS0118015, T335_RS0104345, T335_RS0118005

Subsystem: Thiamine metabolism